L-proline degradation into L-glutamate in Actinomadura latina

Class: Amino-acid degradation. Proteins placed by automatic annotation (unreviewed entries).

Sub-pathway: L-glutamate from L-proline
Step 1 of 2: proline dehydrogenase (EC 1.5.5.2). Genes: HGB48_02795 (A0A846YPK2), HGB48_36505 (A0A846Z7X5)
  L-proline + a quinone = (S)-1-pyrroline-5-carboxylate + a quinol + H(+) [RHEA:23784]
Step 2 of 2: L-glutamate gamma-semialdehyde dehydrogenase (EC 1.2.1.88). Genes: pruA (HGB48_21325, A0A846Z0B2), pruA (HGB48_36500, A0A846ZEH7)
  L-glutamate 5-semialdehyde + NAD(+) + H2O = L-glutamate + NADH + 2 H(+) [RHEA:30235]
